IMP biosynthesis via salvage pathway in Lactococcus cremoris subsp. cremoris MG1363

Class: Purine metabolism. Proteins placed by automatic annotation (unreviewed entries).

Sub-pathway: IMP from hypoxanthine
Step 1 of 1: hypoxanthine phosphoribosyltransferase (EC 2.4.2.8). Genes: hpt (llmg_0020, A2RH92), hprT (llmg_0993, A2RJX9)
  IMP + diphosphate = hypoxanthine + 5-phospho-alpha-D-ribose 1-diphosphate [RHEA:17973]
  GMP + diphosphate = guanine + 5-phospho-alpha-D-ribose 1-diphosphate [RHEA:25424]
